Archaella in Caproicibacterium amylolyticum LBM18003

Genome GCF_014467055.1 (Clostridia); 1 of 14 orthologous groups present.

- AbfR1, Transcriptional regulator of archaellar biosynthesis/biofilm formation AfbR (COG3355): H6X83_RS04430 (WP_212507948.1, 297 aa)
Not found in this genome: ArlA (COG1681), ArlJ (COG1955), ArlH (COG2874), ArlD (COG3351), ArlC (COG3352), ArlF (COG3353), ArlG (COG3354), ArnR (COG4742), ArlK (COG6082), ArlX (COG6090), CheF (COG2469), EarA (COG3373), TbsP (COG6084)
